One subsystem of Zymoseptoria_brevis_gca_000966595.ASM96659v1-M-810.5470989025156 (icakin/zt-temperature-prothioconazole), a genome-scale metabolic model of Zymoseptoria brevis: 6 reactions and 4 genes.
The model file names no subsystems; reactions are grouped by the subsystem or pathway that their identifiers have in BiGG, VMH, KEGG or MetaCyc, so a group may be only a fragment of its pathway.

1. GTP 7.8-8.9-dihydrolase (diphosphate-forming) (3.5.4.25)
   GTP(4-) + 3 H2O → 2,5-diamino-4-hydroxy-6-(5-phosphonatoribosylamino)pyrimidine + formate + 2 H+ + diphosphate(3-)  (cytosol)
   Genes: KJX95248

2. 2,5-diamino-6-(5-phospho-D-ribitylamino)pyrimidin-4(3H)-one:NADP+ 1'-oxidoreductase (1.1.1.302)
   2,5-diamino-4-hydroxy-6-(5-phosphonatoribosylamino)pyrimidine + H+ + NADPH(4-) → 2,5-diamino-6-(1-D-ribitylamino)pyrimidin-4(3H)-one 5'-phosphate(2-) + NADP(3-)  (cytosol)
   Genes: KJX94087

3. 2.5-diamino-6-(5-phospho-D-ribitylamino)pyrimidin-4(3H)-one:NAD+ 1'-oxidoreductase (1.1.1.302)
   2,5-diamino-4-hydroxy-6-(5-phosphonatoribosylamino)pyrimidine + H+ + NADH(2-) → 2,5-diamino-6-(1-D-ribitylamino)pyrimidin-4(3H)-one 5'-phosphate(2-) + NAD(1-)  (cytosol)
   Genes: KJX94087

4. D-ribulose 5-phosphate formate-lyase (L-3.4-dihydroxybutan-2-one 4-phosphate-forming) (4.1.99.12)
   D-ribulose 5-phosphate → (2S)-2-hydroxy-3-oxobutyl phosphate(2-) + formate + H+  (cytosol)
   Genes: KJX93942

5. 5-amino-6-(D-ribitylamino)uracil butanedionetransferase (2.5.1.78)
   5-amino-6-(D-ribitylamino)uracil + (2S)-2-hydroxy-3-oxobutyl phosphate(2-) ⇌ 6,7-dimethyl-8-(1-D-ribityl)lumazine(1-) + 2 H2O + H+ + phosphate  (cytosol)

6. 6.7-Dimethyl-8-(1-D-ribityl)lumazine:6.7-dimethyl-8-(1-D-ribityl)lumazine 2.3-butanediyltransferase (2.5.1.9)
   2 6,7-dimethyl-8-(1-D-ribityl)lumazine(1-) + H+ → 5-amino-6-(D-ribitylamino)uracil + riboflavin(1-)  (cytosol)
   Genes: KJY01350

Genes: KJX94087, KJY01350, KJX95248, KJX93942

Subsystem: Riboflavin metabolism